Clusters of the STRING functional association network
Organism: Papaver somniferum

Oxidoreductase activity, acting on a sulfur group of donors, disulfide as acceptor, and Peroxiredoxin activity: C5167_037091, C5167_037623, C5167_038614, C5167_038782, C5167_039654, C5167_040303, C5167_017185, C5167_019144, C5167_020921, C5167_012215, C5167_013103, C5167_014259, C5167_014844, C5167_006097, C5167_006022, C5167_022489, C5167_024683, C5167_024357, C5167_025417, C5167_024635, C5167_008569, C5167_008849, C5167_009148, C5167_010180, C5167_010299, C5167_011003, C5167_011466, C5167_031550, C5167_034610, C5167_050526, C5167_000562, C5167_001832, C5167_000931, C5167_002765, C5167_045382, C5167_044198, C5167_045133, C5167_046370, C5167_045737, C5167_046914
Oxidoreductase activity, acting on a sulfur group of donors, disulfide as acceptor, and Peroxiredoxin activity: C5167_037091, C5167_037623, C5167_038614, C5167_038782, C5167_040303, C5167_017185, C5167_019144, C5167_020921, C5167_012215, C5167_013103, C5167_014259, C5167_014844, C5167_006097, C5167_006022, C5167_022489, C5167_024683, C5167_024357, C5167_025417, C5167_024635, C5167_009148, C5167_010180, C5167_010299, C5167_011003, C5167_011466, C5167_034610, C5167_050526, C5167_000562, C5167_001832, C5167_000931, C5167_002765, C5167_045382, C5167_045133, C5167_046370, C5167_045737, C5167_046914
Peroxiredoxin activity, and Protein repair: C5167_037091, C5167_037623, C5167_038614, C5167_038782, C5167_040303, C5167_017185, C5167_019144, C5167_020921, C5167_012215, C5167_013103, C5167_014259, C5167_014844, C5167_006097, C5167_006022, C5167_022489, C5167_024683, C5167_009148, C5167_010180, C5167_010299, C5167_011466, C5167_034610, C5167_050526, C5167_000562, C5167_001832, C5167_000931, C5167_002765, C5167_045133, C5167_045737, C5167_046914
Peroxiredoxin activity, and Inflammasomes: C5167_037091, C5167_037623, C5167_038614, C5167_040303, C5167_017185, C5167_019144, C5167_014259, C5167_006097, C5167_006022, C5167_022489, C5167_024683, C5167_010180, C5167_011466, C5167_034610, C5167_000562, C5167_001832, C5167_000931, C5167_002765, C5167_045133, C5167_045737, C5167_046914
Mixed, incl. Peroxiredoxin activity, and Thioredoxin reductase: C5167_037091, C5167_038614, C5167_017185, C5167_014259, C5167_006022, C5167_024683, C5167_010180, C5167_011466, C5167_034610, C5167_000562, C5167_001832, C5167_002765, C5167_045133, C5167_045737, C5167_046914
Peroxiredoxin activity, and Thioredoxin reductase: C5167_017185, C5167_014259, C5167_010180, C5167_011466, C5167_034610, C5167_001832, C5167_002765, C5167_045133, C5167_045737, C5167_046914
Peroxiredoxin, C-terminal, and Thioredoxin reductase: C5167_017185, C5167_001832, C5167_045133, C5167_045737, C5167_046914
Ferredoxin thioredoxin reductase, alpha chain, and Oxidoreductase activity, acting on a sulfur group of donors, iron-sulfur protein as acceptor: C5167_039454, C5167_015162, C5167_034740, C5167_050665, C5167_042373
Cytochrome c6, and Cytochrome b6f complex assembly: C5167_036708, C5167_013989, C5167_010795, C5167_011412, C5167_043078, C5167_045779
Mixed, incl. Heme transmembrane transport, and CcmE: C5167_019219, C5167_015259, C5167_032922, C5167_034934, C5167_035339, C5167_050850, C5167_000821, C5167_001467, C5167_001644, C5167_045867
CcmE, and CcmH/CycL/Ccl2/NrfF family: C5167_019219, C5167_015259, C5167_000821, C5167_001644, C5167_045867
Mixed, incl. Endoplasmic reticulum vesicle transporter, N-terminal, and Thioredoxin-like domain: C5167_019633, C5167_015649, C5167_025416, C5167_009294, C5167_008676, C5167_046135
Phosphatidylserine metabolic process, and CSL zinc finger: C5167_016840, C5167_018814, C5167_019596, C5167_048756, C5167_050439
Mixed, incl. Preprotein binding, and Regulation of nitric oxide metabolic process: C5167_039668, C5167_018952, C5167_012854, C5167_015769, C5167_005510, C5167_023041, C5167_008703, C5167_032134, C5167_048834, C5167_001923, C5167_045726
Preprotein binding, and Regulation of nitric oxide metabolic process: C5167_012854, C5167_005510, C5167_023041, C5167_008703, C5167_048834
Annexin D, plant, and Chalcone and stilbene synthases, C-terminal domain: C5167_039668, C5167_018952, C5167_015769, C5167_001923, C5167_045726
Mixed, incl. Hsp20/alpha crystallin family, and Cupin: C5167_039268, C5167_019147, C5167_013934, C5167_014772, C5167_023232, C5167_024784, C5167_009322, C5167_000724, C5167_002193, C5167_043021, C5167_045353
Cupin, and Hsp20/alpha crystallin family: C5167_039268, C5167_019147, C5167_013934, C5167_023232, C5167_009322, C5167_043021
Peptidyl-threonine dephosphorylation, and Protein kinase domain: C5167_014772, C5167_024784, C5167_000724, C5167_002193, C5167_045353
Mixed, incl. Heteropolysaccharide binding, and Putative RNA methyltransferase: C5167_017157, C5167_014274, C5167_048256, C5167_002337, C5167_003828
NADH dehydrogenase complex, and ETC complex I subunit conserved region: C5167_039549, C5167_038426, C5167_019832, C5167_019041, C5167_020866, C5167_020704, C5167_013569, C5167_015013, C5167_004785, C5167_015306, C5167_004529, C5167_005300, C5167_007131, C5167_007137, C5167_021875, C5167_022604, C5167_022573, C5167_023499, C5167_024539, C5167_008977, C5167_008802, C5167_009131, C5167_010097, C5167_011681, C5167_011699, C5167_032387, C5167_031494, C5167_032669, C5167_032327, C5167_032696, C5167_033131, C5167_033392, C5167_034260, C5167_049490, C5167_049452, C5167_049975, C5167_050403, C5167_049644, C5167_050139, C5167_051002, C5167_051012, C5167_000920, C5167_001248, C5167_001817, C5167_043938, C5167_042871, C5167_043851, C5167_043991, C5167_045517, C5167_047437
NADH dehydrogenase complex, and ETC complex I subunit conserved region: C5167_039549, C5167_038426, C5167_019832, C5167_019041, C5167_020866, C5167_020704, C5167_013569, C5167_015013, C5167_004785, C5167_005300, C5167_007131, C5167_007137, C5167_021875, C5167_022604, C5167_022573, C5167_023499, C5167_024539, C5167_008977, C5167_008802, C5167_009131, C5167_010097, C5167_011699, C5167_032387, C5167_031494, C5167_032669, C5167_032327, C5167_032696, C5167_033131, C5167_033392, C5167_049490, C5167_049452, C5167_049975, C5167_050403, C5167_050139, C5167_051002, C5167_051012, C5167_000920, C5167_001817, C5167_043938, C5167_042871, C5167_043851, C5167_047437
NADH dehydrogenase complex, and Molybdopterin oxidoreductase: C5167_039549, C5167_038426, C5167_019832, C5167_019041, C5167_020866, C5167_020704, C5167_013569, C5167_005300, C5167_007131, C5167_022604, C5167_022573, C5167_023499, C5167_024539, C5167_008977, C5167_008802, C5167_009131, C5167_010097, C5167_011699, C5167_031494, C5167_032669, C5167_032327, C5167_032696, C5167_033131, C5167_033392, C5167_049490, C5167_049452, C5167_049975, C5167_050403, C5167_050139, C5167_051002, C5167_051012, C5167_000920, C5167_043938, C5167_042871, C5167_043851, C5167_047437
NADH dehydrogenase complex: C5167_039549, C5167_038426, C5167_019832, C5167_019041, C5167_020866, C5167_020704, C5167_013569, C5167_005300, C5167_007131, C5167_023499, C5167_024539, C5167_008977, C5167_009131, C5167_010097, C5167_031494, C5167_032669, C5167_032327, C5167_032696, C5167_033131, C5167_033392, C5167_049490, C5167_049452, C5167_049975, C5167_050403, C5167_050139, C5167_043938, C5167_042871, C5167_043851, C5167_047437
Mixed, incl. Mitochondrial electron transport, NADH to ubiquinone, and Plastoquinone: C5167_005300, C5167_008977, C5167_009131, C5167_010097, C5167_032669, C5167_032327, C5167_033131, C5167_033392, C5167_049490, C5167_043938, C5167_042871, C5167_043851, C5167_047437
Mixed, incl. GRIM-19 protein, and Zinc finger, CHCC-type: C5167_008977, C5167_032669, C5167_032327, C5167_033392, C5167_049490, C5167_043851, C5167_047437
Mixed, incl. SLBB domain, and Plastoquinone: C5167_005300, C5167_009131, C5167_010097, C5167_033131, C5167_042871
Mixed, incl. Mitochondrial electron transport, NADH to ubiquinone, and Ubiquinone: C5167_039549, C5167_038426, C5167_019832, C5167_019041, C5167_020866, C5167_020704, C5167_023499, C5167_024539, C5167_032696, C5167_049452, C5167_049975, C5167_050403, C5167_050139
Mixed, incl. GRIM-19 protein, and Zinc finger, CHCC-type: C5167_039549, C5167_020866, C5167_032696, C5167_049452, C5167_049975, C5167_050403
Mixed, incl. Ubiquinone, and SLBB domain: C5167_038426, C5167_019832, C5167_019041, C5167_023499, C5167_050139
Plus-3 domain, and DNA binding domain: C5167_015306, C5167_004529, C5167_011681, C5167_034260, C5167_043991
Cytochrome-c oxidase activity, and Ubiquinone binding: C5167_019831, C5167_019804, C5167_009132, C5167_049481, C5167_047626
Mixed, incl. NADH-Ubiquinone oxidoreductase (complex I), chain 5 N-terminus, and NADH:ubiquinone oxidoreductase, subunit 1, conserved site: C5167_022215, C5167_025380, C5167_009603, C5167_032849, C5167_001031
Mixed, incl. NADH-Ubiquinone oxidoreductase (complex I), chain 5 N-terminal, and NADH:ubiquinone oxidoreductase, subunit 1, conserved site: C5167_038423, C5167_040306, C5167_040308, C5167_025379, C5167_009427
Mixed, incl. NADH ubiquinone oxidoreductase, 20 Kd subunit, and NAD(P)H-quinone oxidoreductase, subunit N/subunit 2: C5167_019304, NdhJ, C5167_015503, NdhB, NdhK, C5167_009425, NdhH
Mixed, incl. NADH:ubiquinone oxidoreductase, subunit 1, conserved site, and NADH-quinone oxidoreductase, chain 5-like: C5167_038302, C5167_037741, C5167_021002, C5167_002991, C5167_044323
Cytochrome complex, and Cytochrome c, class IA/ IB: C5167_037308, C5167_038375, C5167_039472, C5167_039918, C5167_018505, C5167_017759, C5167_019924, C5167_020838, C5167_013515, C5167_012332, C5167_012540, C5167_012538, C5167_014873, C5167_014875, C5167_005828, C5167_022197, C5167_006895, C5167_006785, C5167_006815, C5167_022232, C5167_024501, C5167_025612, C5167_008106, C5167_008779, C5167_009713, C5167_009905, C5167_031715, C5167_031797, C5167_032828, C5167_033197, C5167_049226, C5167_049044, C5167_049228, C5167_050104, C5167_051034, C5167_000765, C5167_043894, C5167_044294, C5167_045415, C5167_045237
Cytochrome complex, and Cytochrome c, class IA/ IB: C5167_037308, C5167_038375, C5167_039472, C5167_039918, C5167_018505, C5167_017759, C5167_019924, C5167_020838, C5167_013515, C5167_012332, C5167_012540, C5167_012538, C5167_014873, C5167_014875, C5167_022197, C5167_006895, C5167_006785, C5167_006815, C5167_022232, C5167_024501, C5167_025612, C5167_008106, C5167_008779, C5167_009713, C5167_009905, C5167_031715, C5167_033197, C5167_049226, C5167_049044, C5167_049228, C5167_050104, C5167_000765, C5167_043894, C5167_045415, C5167_045237
Cytochrome complex: C5167_037308, C5167_038375, C5167_039472, C5167_039918, C5167_017759, C5167_020838, C5167_012332, C5167_012540, C5167_012538, C5167_014873, C5167_014875, C5167_022197, C5167_006895, C5167_006785, C5167_022232, C5167_024501, C5167_025612, C5167_008106, C5167_008779, C5167_009713, C5167_009905, C5167_033197, C5167_049226, C5167_049228, C5167_050104, C5167_000765, C5167_043894, C5167_045415, C5167_045237
Cytochrome complex: C5167_037308, C5167_038375, C5167_017759, C5167_020838, C5167_012332, C5167_012540, C5167_012538, C5167_014875, C5167_006895, C5167_006785, C5167_022232, C5167_025612, C5167_008106, C5167_009713, C5167_009905, C5167_049226, C5167_049228, C5167_050104, C5167_000765, C5167_043894, C5167_045237
